# RNA biosynthesis > RNA polymerase II-dependent transcription > transcription co-activation > SAGA complex > HAT histone acetyltransferase module > component ADA3

Organism: Glycine max
Source: MapMan bin assignment (MapMan store resource 533)

Genes assigned to this bin (9):
- glyma.09g211900
- LOC100775655 (uncharacterized LOC100775655)
- LOC100784211 (uncharacterized LOC100784211)
- LOC100793513 (uncharacterized LOC100793513)
- LOC100801531 (uncharacterized LOC100801531)
- LOC100803232 (uncharacterized LOC100803232)
- LOC100805358 (uncharacterized LOC100805358)
- LOC100812435 (uncharacterized LOC100812435)
- LOC100817881 (uncharacterized LOC100817881)

Identifier: 15.3.4.3.1.3
Parent bin: RNA biosynthesis > RNA polymerase II-dependent transcription > transcription co-activation > SAGA complex > HAT histone acetyltransferase module
